Pathway: Phenylalanine, tyrosine and tryptophan biosynthesis - Aspergillus flavus
KEGG pathway afv00400
Organism: Aspergillus flavus (Eukaryotes > Fungi > Ascomycetes > Eurotiomycetes)
Projected from a reference pathway through KEGG orthologs, so not all of it need apply to this organism.
Class: Metabolism > Amino acid metabolism

## Shikimate pathway, phosphoenolpyruvate + erythrose-4P => chorismate (module M00022, complete in this genome)
1) Phosphoenolpyruvate + D-Erythrose 4-phosphate => 2-Dehydro-3-deoxy-D-arabino-heptonate 7-phosphate. Phosphoenolpyruvate + D-Erythrose 4-phosphate + H2O <=> 2-Dehydro-3-deoxy-D-arabino-heptonate 7-phosphate + Orthophosphate (R01826, EC 2.5.1.54). Catalysed by 3-deoxy-7-phosphoheptulonate synthase: AFLA_002866, AFLA_003703, AFLA_007024, AFLA_008555.
2) 2-Dehydro-3-deoxy-D-arabino-heptonate 7-phosphate => 3-Dehydroquinate. 2-Dehydro-3-deoxy-D-arabino-heptonate 7-phosphate <=> 3-Dehydroquinate + Orthophosphate (R03083, EC 4.2.3.4). Catalysed by pentafunctional AROM polypeptide: AFLA_002224.
3) 3-Dehydroquinate <=> 3-Dehydroshikimate. 3-Dehydroquinate <=> 3-Dehydroshikimate + H2O (R03084, EC 4.2.1.10). Catalysed by 3-dehydroquinate dehydratase I: AFLA_007302; 3-dehydroquinate dehydratase II: AFLA_008748, AFLA_013100; pentafunctional AROM polypeptide: AFLA_002224.
4) 3-Dehydroshikimate <=> Shikimate. Shikimate + NADP+ <=> 3-Dehydroshikimate + NADPH + H+ (R02413, EC 1.1.1.25). Catalysed by pentafunctional AROM polypeptide: AFLA_002224.
5) Shikimate => Shikimate 3-phosphate. ATP + Shikimate <=> ADP + Shikimate 3-phosphate (R02412, EC 2.7.1.71). Catalysed by pentafunctional AROM polypeptide: AFLA_002224.
6) Shikimate 3-phosphate <=> 5-O-(1-Carboxyvinyl)-3-phosphoshikimate. Phosphoenolpyruvate + Shikimate 3-phosphate <=> Orthophosphate + 5-O-(1-Carboxyvinyl)-3-phosphoshikimate (R03460, EC 2.5.1.19). Catalysed by pentafunctional AROM polypeptide: AFLA_002224.
7) 5-O-(1-Carboxyvinyl)-3-phosphoshikimate => Chorismate. 5-O-(1-Carboxyvinyl)-3-phosphoshikimate <=> Chorismate + Orthophosphate (R01714, EC 4.2.3.5). Catalysed by chorismate synthase: AFLA_001612.

## Tryptophan biosynthesis, chorismate => tryptophan (module M00023, complete in this genome)
1) Chorismate => Anthranilate. Chorismate + Ammonia <=> Anthranilate + Pyruvate + H2O (R00985, EC 4.1.3.27). Catalysed by anthranilate synthase component I: AFLA_001320; anthranilate synthase / indole-3-glycerol phosphate synthase / phosphoribosylanthranilate isomerase: AFLA_002300. Alternatively: Chorismate + L-Glutamine <=> Anthranilate + Pyruvate + L-Glutamate (R00986, EC 4.1.3.27). Catalysed by anthranilate synthase component I: AFLA_001320; anthranilate synthase / indole-3-glycerol phosphate synthase / phosphoribosylanthranilate isomerase: AFLA_002300.
2) Anthranilate <=> N-(5-Phospho-D-ribosyl)anthranilate. N-(5-Phospho-D-ribosyl)anthranilate + Diphosphate <=> Anthranilate + 5-Phospho-alpha-D-ribose 1-diphosphate (R01073, EC 2.4.2.18). Catalysed by anthranilate phosphoribosyltransferase: AFLA_000657.
3) N-(5-Phospho-D-ribosyl)anthranilate <=> 1-(2-Carboxyphenylamino)-1-deoxy-D-ribulose 5-phosphate (R03509, EC 5.3.1.24). Catalysed by anthranilate synthase / indole-3-glycerol phosphate synthase / phosphoribosylanthranilate isomerase: AFLA_002300.
4) 1-(2-Carboxyphenylamino)-1-deoxy-D-ribulose 5-phosphate <=> Indoleglycerol phosphate. 1-(2-Carboxyphenylamino)-1-deoxy-D-ribulose 5-phosphate <=> Indoleglycerol phosphate + CO2 + H2O (R03508, EC 4.1.1.48). Catalysed by anthranilate synthase / indole-3-glycerol phosphate synthase / phosphoribosylanthranilate isomerase: AFLA_002300.
5) Indoleglycerol phosphate <=> L-Tryptophan. L-Serine + Indoleglycerol phosphate <=> L-Tryptophan + D-Glyceraldehyde 3-phosphate + H2O (R02722, EC 4.2.1.20). Catalysed by tryptophan synthase: AFLA_004138, AFLA_006007, AFLA_007226; tryptophan synthase beta chain: AFLA_013787.

## Phenylalanine biosynthesis, chorismate => phenylpyruvate => phenylalanine (module M00024, complete in this genome)
1) Chorismate <=> Prephenate (R01715, EC 5.4.99.5). Catalysed by chorismate mutase: AFLA_009659.
2) Prephenate => Phenylpyruvate. Prephenate <=> Phenylpyruvate + H2O + CO2 (R01373, EC 4.2.1.51). Catalysed by prephenate dehydratase: AFLA_010676.
3) Phenylpyruvate <=> L-Phenylalanine. L-Phenylalanine + 2-Oxoglutarate <=> Phenylpyruvate + L-Glutamate (R00694, EC 2.6.1.1, 2.6.1.5, 2.6.1.57, 2.6.1.9). Catalysed by histidinol-phosphate aminotransferase: AFLA_002172; aromatic amino acid aminotransferase I / 2-aminoadipate transaminase: AFLA_006053, AFLA_006709, AFLA_010210; aspartate aminotransferase, cytoplasmic: AFLA_001827, AFLA_002619, AFLA_008081, AFLA_009351; aspartate aminotransferase, mitochondrial: AFLA_000497.

## Tyrosine biosynthesis, chorismate => HPP => tyrosine (module M00025, complete in this genome)
1) Chorismate <=> Prephenate. Reaction R01715 (AFLA_009659), as in step 1 of module M00024.
2) Prephenate <=> 3-(4-Hydroxyphenyl)pyruvate. Prephenate + NADP+ <=> 3-(4-Hydroxyphenyl)pyruvate + CO2 + NADPH + H+ (R01730, EC 1.3.1.13). Catalysed by prephenate dehydrogenase (NADP+): AFLA_007992.
3) 3-(4-Hydroxyphenyl)pyruvate <=> L-Tyrosine. L-Tyrosine + 2-Oxoglutarate <=> 3-(4-Hydroxyphenyl)pyruvate + L-Glutamate (R00734, EC 2.6.1.1, 2.6.1.5, 2.6.1.57, 2.6.1.9). Catalysed by histidinol-phosphate aminotransferase: AFLA_002172; aromatic amino acid aminotransferase I / 2-aminoadipate transaminase: AFLA_006053, AFLA_006709, AFLA_010210; aspartate aminotransferase, cytoplasmic: AFLA_001827, AFLA_002619, AFLA_008081, AFLA_009351; aspartate aminotransferase, mitochondrial: AFLA_000497.

## Further reactions
L-Arogenate => L-Phenylalanine. L-Arogenate <=> L-Phenylalanine + H2O + CO2 (R00691, EC 4.2.1.51). Catalysed by prephenate dehydratase: AFLA_010676.
3-Dehydroshikimate => 3,4-Dihydroxybenzoate. 3-Dehydroshikimate <=> 3,4-Dihydroxybenzoate + H2O (R01627, EC 4.2.1.118). Catalysed by 3-dehydroshikimate dehydratase: AFLA_005157, AFLA_008753, AFLA_013103.
Indoleglycerol phosphate <=> Indole. Indoleglycerol phosphate <=> Indole + D-Glyceraldehyde 3-phosphate (R02340, EC 4.2.1.20). Catalysed by tryptophan synthase beta chain: AFLA_013787.
Indole => L-Tryptophan. L-Serine + Indole <=> L-Tryptophan + H2O (R00674, EC 4.2.1.20). Catalysed by tryptophan synthase beta chain: AFLA_013787.
L-Phenylalanine => Phenylpyruvate. L-Phenylalanine + H2O + Oxygen <=> Phenylpyruvate + Ammonia + Hydrogen peroxide (R00689, EC 1.4.3.2). Catalysed by L-amino-acid oxidase: AFLA_012229, AFLA_014128.
L-Tyrosine => 3-(4-Hydroxyphenyl)pyruvate. L-Tyrosine + H2O + Oxygen <=> 3-(4-Hydroxyphenyl)pyruvate + Ammonia + Hydrogen peroxide (R00729, EC 1.4.3.2). Catalysed by L-amino-acid oxidase: AFLA_012229, AFLA_014128.
Quinate <=> 3-Dehydroquinate. Quinate + NAD+ <=> 3-Dehydroquinate + NADH + H+ (R01872, EC 1.1.1.24). Catalysed by quinate dehydrogenase: AFLA_008750, AFLA_013099.

## Modules complete in this genome
Shikimate pathway, phosphoenolpyruvate + erythrose-4P => chorismate (M00022)
Tryptophan biosynthesis, chorismate => tryptophan (M00023)
Phenylalanine biosynthesis, chorismate => phenylpyruvate => phenylalanine (M00024)
Tyrosine biosynthesis, chorismate => HPP => tyrosine (M00025)
